Organism: Crocuta crocuta. Proteins placed by automatic annotation (unreviewed entries).

Member: glycine hydroxymethyltransferase (EC 2.1.2.1). Genes: Shmt1 (FOF47_R12117, A0A6G1A9T7)
  (6R)-5,10-methylene-5,6,7,8-tetrahydrofolate + glycine + H2O = (6S)-5,6,7,8-tetrahydrofolate + L-serine [RHEA:15481]
Member: methylenetetrahydrofolate reductase (NADPH) (EC 1.5.1.53); methylenetetrahydrofolate reductase [NAD(P)H] (EC 1.5.1.20). Genes: Mthfr (FOF47_R14705, A0A6G1AYM1)
  (6S)-5-methyl-5,6,7,8-tetrahydrofolate + NADP(+) = (6R)-5,10-methylene-5,6,7,8-tetrahydrofolate + NADPH + H(+) [RHEA:19817]
Member: methenyltetrahydrofolate cyclohydrolase (EC 3.5.4.9); formate--tetrahydrofolate ligase (EC 6.3.4.3). Genes: Mthfd1 (FOF47_R10030, A0A6G1AUS7)
  (6R)-5,10-methenyltetrahydrofolate + H2O = (6R)-10-formyltetrahydrofolate + H(+) [RHEA:23700]
  (6S)-5,6,7,8-tetrahydrofolate + formate + ATP = (6R)-10-formyltetrahydrofolate + ADP + phosphate [RHEA:20221]
Other members. Genes: Mthfd1l (FOF47_R08993, A0A6G1AIQ9)

Pathway: tetrahydrofolate interconversion (one-carbon metabolism) in Crocuta crocuta.
